RNA processing > organelle machinery > RNA modification
Helianthus annuus, MapMan bin assignment (PLAZA 5.0)

Identifier: 16.11.3
Parent bin: RNA processing > organelle machinery
Child terms with annotated genes: RNA processing > organelle machinery > RNA modification > tRNA modification (2); RNA processing > organelle machinery > RNA modification > rRNA methylation (2); RNA processing > organelle machinery > RNA modification > C-to-U RNA editing (83); RNA processing > organelle machinery > RNA modification > A-to-I RNA editing (3)

RNA processing > organelle machinery > RNA modification > tRNA modification (2):
HanXRQChr07g0197481, HanXRQChr10g0278501

RNA processing > organelle machinery > RNA modification > rRNA methylation (2):
HanXRQChr08g0214621, HanXRQChr17g0538631

RNA processing > organelle machinery > RNA modification > C-to-U RNA editing (83):
HanXRQChr03g0066111, HanXRQChr07g0185611, HanXRQChr12g0356301, HanXRQChr08g0217811, HanXRQChr16g0530121, HanXRQChr06g0185001, HanXRQChr10g0279681, HanXRQChr15g0494681, HanXRQChr14g0443881, HanXRQChr06g0172521, HanXRQChr12g0366651, HanXRQChr17g0566621, HanXRQChr17g0540951, HanXRQChr13g0388811, HanXRQChr14g0428771, HanXRQChr01g0017861, HanXRQChr09g0271991, HanXRQChr14g0457961, HanXRQChr07g0194361, HanXRQChr10g0294601, HanXRQChr15g0497121, HanXRQChr03g0072331, HanXRQChr04g0119371, HanXRQChr09g0270241, HanXRQChr12g0380151,
HanXRQChr12g0356951, HanXRQChr10g0294091, HanXRQChr01g0022121, HanXRQChr10g0279071, HanXRQChr16g0515201, HanXRQChr10g0287051, HanXRQChr10g0277831, HanXRQChr16g0500581, HanXRQChr03g0076821, HanXRQChr04g0111331, HanXRQChr10g0304851, HanXRQChr10g0289391, HanXRQChr13g0397841, HanXRQChr14g0451381, HanXRQChr08g0235051, HanXRQChr04g0126591, HanXRQChr15g0485681, HanXRQChr15g0469111, HanXRQChr12g0363551, HanXRQChr15g0479331, HanXRQChr03g0083411, HanXRQChr01g0019821, HanXRQChr04g0114041, HanXRQChr14g0462951, HanXRQChr12g0361171,
HanXRQChr11g0346121, HanXRQChr17g0537691, HanXRQChr16g0502461, HanXRQChr08g0217801, HanXRQChr01g0011401, HanXRQChr10g0279461, HanXRQChr17g0564871, HanXRQChr02g0058751, HanXRQChr13g0413991, HanXRQChr12g0380171, HanXRQChr11g0331331, HanXRQChr10g0290611, HanXRQChr11g0339591, HanXRQChr03g0076201, HanXRQChr11g0346101, HanXRQChr16g0517081, HanXRQChr10g0312911, HanXRQChr10g0316671, HanXRQChr02g0041051, HanXRQChr09g0256771, HanXRQChr16g0519091, HanXRQChr08g0233621, HanXRQChr13g0407561, HanXRQChr11g0344721, HanXRQChr13g0386771,
HanXRQChr06g0177851, HanXRQChr13g0421851, HanXRQChr03g0093931, HanXRQChr01g0008131, HanXRQChr13g0420811, HanXRQChr12g0356061, HanXRQChr13g0414881, HanXRQChr12g0354711

RNA processing > organelle machinery > RNA modification > A-to-I RNA editing (3):
HanXRQChr08g0214571, HanXRQChr16g0527001, HanXRQChr08g0214581
